Fructose and mannose metabolism - Methanobacterium alkalithermotolerans
KEGG pathway meme00051
Organism: Methanobacterium alkalithermotolerans (Prokaryotes > Archaea > Methanobacteriota > Methanobacterium)
Genes are placed on KEGG's reference pathway by orthology. The organism may not use every step.
Class: Metabolism > Carbohydrate metabolism

[Reactions]
- D-Mannose 6-phosphate <=> D-Mannose 1-phosphate (R01818, EC 5.4.2.8). Catalysed by phosphomannomutase / phosphoglucomutase: glmM (HYG87_07280).
- D-Fructose 1,6-bisphosphate => D-Fructose 6-phosphate. D-Fructose 1,6-bisphosphate + H2O <=> D-Fructose 6-phosphate + Orthophosphate (R00762, EC 3.1.3.11). Catalysed by fructose 1,6-bisphosphate aldolase/phosphatase: HYG87_07800.
- D-Fructose 1,6-bisphosphate <=> D-Glyceraldehyde 3-phosphate. D-Fructose 1,6-bisphosphate <=> Glycerone phosphate + D-Glyceraldehyde 3-phosphate (R01068, EC 4.1.2.13). Catalysed by fructose 1,6-bisphosphate aldolase/phosphatase: HYG87_07800; fructose-bisphosphate aldolase / 2-amino-3,7-dideoxy-D-threo-hept-6-ulosonate synthase: HYG87_09830.
- D-Glyceraldehyde 3-phosphate <=> Glycerone phosphate (R01015, EC 5.3.1.1). Catalysed by triosephosphate isomerase (TIM): tpiA (HYG87_04300).
- D-Fructose 1-phosphate <=> Glycerone phosphate + D-Glyceraldehyde (R02568, EC 4.1.2.13). Catalysed by fructose 1,6-bisphosphate aldolase/phosphatase: HYG87_07800; fructose-bisphosphate aldolase / 2-amino-3,7-dideoxy-D-threo-hept-6-ulosonate synthase: HYG87_09830.
